EMBL GEMs Desulfovibrio gigas DSM 1382 ATCC 19364: Vitamins and Cofactor Biosynthesis
Organism: Desulfovibrio gigas DSM 1382 ATCC 19364
10 reactions and 7 genes.
The model file names no subsystems; reactions are grouped by the subsystem or pathway that their identifiers have in BiGG, VMH, KEGG or MetaCyc, so a group may be only a fragment of its pathway.

1. Futalosine synthase (FUTS)
   Chorismate + H+ + IMP + Phosphoenolpyruvate => CO2 + 2 Phosphate + Pyruvate + Futalosine  (cytosol)
   Genes: WP_021761368.1

2. Futalosine hydrolase (FUTH), EC 3.2.2.26
   H2O + Futalosine => Hypoxanthine + De-hypoxanthine futalosine  (cytosol)
   Genes: WP_081697651.1

3. Dehypoxanthinylfutalosine cyclase (DHXFUTC)
   2 S-Adenosyl-L-methionine + 2 Flavodoxin reduced + De-hypoxanthine futalosine => 2 5'-Deoxyadenosine + 2 Flavodoxin semi oxidized + 2 L-Methionine + Cyclic de-hypoxanthine futalosine  (cytosol)
   Genes: WP_021761367.1

4. 1,4-dihydroxy-6-naphthoate synthase (DHNAS)
   Cyclic de-hypoxanthine futalosine => 1,4-Dihydroxy-2-naphthoate + D-Glyceraldehyde  (cytosol)
   Genes: WP_081696938.1

5. Hydroxymethylpyrimidine kinase (CTP) (HMPK2)
   4-Amino-5-hydroxymethyl-2-methylpyrimidine + CTP => 4-Amino-2-methyl-5-phosphomethylpyrimidine + CDP + H+  (cytosol)
   Genes: WP_051286411.1

6. Hydroxymethylpyrimidine kinase (UTP) (HMPK3)
   4-Amino-5-hydroxymethyl-2-methylpyrimidine + UTP => 4-Amino-2-methyl-5-phosphomethylpyrimidine + H+ + UDP  (cytosol)
   Genes: WP_051286411.1

7. Hydroxymethylpyrimidine kinase (GTP) (HMPK4)
   4-Amino-5-hydroxymethyl-2-methylpyrimidine + GTP => 4-Amino-2-methyl-5-phosphomethylpyrimidine + GDP + H+  (cytosol)
   Genes: WP_051286411.1

8. 2C-methyl-D-erythritol 2,4 cyclodiphosphate dehydratase (MECDPDH4)
   2-C-methyl-D-erythritol 2,4-cyclodiphosphate + H+ + Ferredoxin (reduced form 4:2) => 1-hydroxy-2-methyl-2-(E)-butenyl 4-diphosphate + H2O + Ferredoxin (oxidized form 4:2)  (cytosol)
   Genes: WP_051286319.1

9. 5,10-methylenetetrahydrofolate reductase (FADH2) (MTHFR), EC 1.7.99.5
   FADH2 + H+ + 5,10-Methylenetetrahydrofolate => 5-Methyltetrahydrofolate + FAD  (cytosol)

10. Phosphopantothenate-cysteine ligase (PPNCL), EC 6.3.2.5
   D-4'-Phosphopantothenate + CTP + L-Cysteine => N-((R)-4-Phosphopantothenoyl)-L-cysteine + CDP + H+ + Phosphate  (cytosol)
   Genes: WP_021759454.1